# Solute transport > primary active transport

Organism: Calamus simplicifolius
Source: MapMan bin assignment (PLAZA 5.0)

Solute transport > primary active transport > V-type ATPase complex (42):
CALSI_Maker00000402, CALSI_Maker00000409, CALSI_Maker00004551, CALSI_Maker00004552, CALSI_Maker00005157, CALSI_Maker00005638, CALSI_Maker00005873, CALSI_Maker00006071, CALSI_Maker00006300, CALSI_Maker00007549, CALSI_Maker00007560, CALSI_Maker00007562, CALSI_Maker00010536, CALSI_Maker00012477, CALSI_Maker00016002, CALSI_Maker00018668, CALSI_Maker00020291, CALSI_Maker00020830, CALSI_Maker00022620, CALSI_Maker00023681, CALSI_Maker00023687, CALSI_Maker00025883, CALSI_Maker00026260, CALSI_Maker00029598, CALSI_Maker00029773,
CALSI_Maker00031315, CALSI_Maker00031920, CALSI_Maker00034486, CALSI_Maker00034995, CALSI_Maker00035235, CALSI_Maker00036023, CALSI_Maker00037234, CALSI_Maker00038205, CALSI_Maker00040081, CALSI_Maker00043294, CALSI_Maker00046312, CALSI_Maker00046792, CALSI_Maker00048341, CALSI_Maker00049304, CALSI_Maker00049305, CALSI_Maker00050927, CALSI_Maker00050966

Solute transport > primary active transport > P-type ATPase superfamily (84):
CALSI_Maker00000507, CALSI_Maker00000547, CALSI_Maker00000763, CALSI_Maker00001101, CALSI_Maker00001291, CALSI_Maker00001542, CALSI_Maker00004889, CALSI_Maker00005116, CALSI_Maker00005416, CALSI_Maker00005897, CALSI_Maker00006131, CALSI_Maker00007740, CALSI_Maker00007756, CALSI_Maker00008488, CALSI_Maker00009090, CALSI_Maker00009621, CALSI_Maker00010217, CALSI_Maker00010259, CALSI_Maker00010659, CALSI_Maker00010671, CALSI_Maker00011168, CALSI_Maker00011265, CALSI_Maker00012082, CALSI_Maker00012419, CALSI_Maker00013260,
CALSI_Maker00013504, CALSI_Maker00014435, CALSI_Maker00014539, CALSI_Maker00015968, CALSI_Maker00016556, CALSI_Maker00016725, CALSI_Maker00016881, CALSI_Maker00017167, CALSI_Maker00019402, CALSI_Maker00019448, CALSI_Maker00019715, CALSI_Maker00020008, CALSI_Maker00020060, CALSI_Maker00020071, CALSI_Maker00020334, CALSI_Maker00020421, CALSI_Maker00022530, CALSI_Maker00022749, CALSI_Maker00023308, CALSI_Maker00023319, CALSI_Maker00023605, CALSI_Maker00023894, CALSI_Maker00024078, CALSI_Maker00026510, CALSI_Maker00029058,
CALSI_Maker00029652, CALSI_Maker00030882, CALSI_Maker00030956, CALSI_Maker00031788, CALSI_Maker00032073, CALSI_Maker00032633, CALSI_Maker00032706, CALSI_Maker00033405, CALSI_Maker00034912, CALSI_Maker00035159, CALSI_Maker00036171, CALSI_Maker00036518, CALSI_Maker00036668, CALSI_Maker00037058, CALSI_Maker00037539, CALSI_Maker00037865, CALSI_Maker00038841, CALSI_Maker00038845, CALSI_Maker00038926, CALSI_Maker00038929, CALSI_Maker00039654, CALSI_Maker00039989, CALSI_Maker00040135, CALSI_Maker00040867, CALSI_Maker00041090,
CALSI_Maker00042300, CALSI_Maker00042332, CALSI_Maker00043054, CALSI_Maker00044455, CALSI_Maker00044546, CALSI_Maker00045934, CALSI_Maker00047248, CALSI_Maker00048436, CALSI_Maker00050784

Solute transport > primary active transport > ABC superfamily (117):
CALSI_Maker00045994, CALSI_Maker00017838, CALSI_Maker00017847, CALSI_Maker00014993, CALSI_Maker00027772, CALSI_Maker00006667, CALSI_Maker00042192, CALSI_Maker00048272, CALSI_Maker00046049, CALSI_Maker00001857, CALSI_Maker00034290, CALSI_Maker00003994, CALSI_Maker00020616, CALSI_Maker00047807, CALSI_Maker00028112, CALSI_Maker00043311, CALSI_Maker00043074, CALSI_Maker00044442, CALSI_Maker00034582, CALSI_Maker00050248, CALSI_Maker00028914, CALSI_Maker00036673, CALSI_Maker00001861, CALSI_Maker00017618, CALSI_Maker00029983,
CALSI_Maker00025835, CALSI_Maker00032010, CALSI_Maker00005890, CALSI_Maker00013343, CALSI_Maker00001914, CALSI_Maker00017832, CALSI_Maker00027588, CALSI_Maker00043064, CALSI_Maker00022046, CALSI_Maker00034587, CALSI_Maker00006707, CALSI_Maker00001265, CALSI_Maker00027434, CALSI_Maker00006865, CALSI_Maker00050986, CALSI_Maker00013329, CALSI_Maker00032897, CALSI_Maker00034858, CALSI_Maker00010014, CALSI_Maker00036683, CALSI_Maker00022811, CALSI_Maker00008657, CALSI_Maker00002002, CALSI_Maker00042179, CALSI_Maker00048575,
CALSI_Maker00033796, CALSI_Maker00007490, CALSI_Maker00042180, CALSI_Maker00040324, CALSI_Maker00004979, CALSI_Maker00016086, CALSI_Maker00050264, CALSI_Maker00050062, CALSI_Maker00031544, CALSI_Maker00030581, CALSI_Maker00007219, CALSI_Maker00035939, CALSI_Maker00044453, CALSI_Maker00013336, CALSI_Maker00020101, CALSI_Maker00042290, CALSI_Maker00050024, CALSI_Maker00050267, CALSI_Maker00004070, CALSI_Maker00038811, CALSI_Maker00038626, CALSI_Maker00035242, CALSI_Maker00047917, CALSI_Maker00014970, CALSI_Maker00021431,
CALSI_Maker00044146, CALSI_Maker00015844, CALSI_Maker00028992, CALSI_Maker00012122, CALSI_Maker00025883, CALSI_Maker00032345, CALSI_Maker00017096, CALSI_Maker00005906, CALSI_Maker00015839, CALSI_Maker00013356, CALSI_Maker00050049, CALSI_Maker00042345, CALSI_Maker00006604, CALSI_Maker00039424, CALSI_Maker00007234, CALSI_Maker00032379, CALSI_Maker00033597, CALSI_Maker00034287, CALSI_Maker00001268, CALSI_Maker00026809, CALSI_Maker00030459, CALSI_Maker00007089, CALSI_Maker00013700, CALSI_Maker00039132, CALSI_Maker00036261,
CALSI_Maker00013304, CALSI_Maker00030458, CALSI_Maker00039946, CALSI_Maker00034271, CALSI_Maker00008660, CALSI_Maker00048933, CALSI_Maker00042362, CALSI_Maker00033973, CALSI_Maker00007455, CALSI_Maker00035700, CALSI_Maker00001129, CALSI_Maker00036162, CALSI_Maker00004003, CALSI_Maker00014984, CALSI_Maker00043912, CALSI_Maker00028356, CALSI_Maker00050066

Solute transport > primary active transport > VHP PPase family (13):
CALSI_Maker00007009 CALSI_Maker00041180 CALSI_Maker00025785 CALSI_Maker00050390 CALSI_Maker00033900 CALSI_Maker00006710 CALSI_Maker00026997 CALSI_Maker00008256 CALSI_Maker00035577 CALSI_Maker00006260 CALSI_Maker00013121 CALSI_Maker00019247 CALSI_Maker00018588

Identifier: 24.1
Parent bin: Solute transport
Child terms with annotated genes: Solute transport > primary active transport > V-type ATPase complex (42); Solute transport > primary active transport > P-type ATPase superfamily (84); Solute transport > primary active transport > ABC superfamily (117); Solute transport > primary active transport > VHP PPase family (13)
